Organism: Zea mays
Source: MapMan bin assignment (MapMan store resource 537)

Genes assigned to this bin (3):
- LOC100279253 (Aspartate--tRNA ligase 2 cytoplasmic)
- LOC100283444 (Aspartate--tRNA ligase 2 cytoplasmic)
- LOC100382529 (uncharacterized LOC100382529)

MapMan bin: Protein biosynthesis > aminoacyl-tRNA synthetase activities > aspartate-tRNA ligase
Identifier: 17.2.4
Parent bin: Protein biosynthesis > aminoacyl-tRNA synthetase activities
